EMBL GEMs Bacillus niacini NBRC 15566, a genome-scale metabolic model of Bacillus niacini NBRC 15566: subsystems with one or two reactions
The model file names no subsystems; reactions are grouped by the subsystem or pathway that their identifiers have in BiGG, VMH, KEGG or MetaCyc, so a group may be only a fragment of its pathway.

1. 2 succinyl 6 hydroxy 2 4 cyclohexadiene 1 carboxylate synthase, EC 2.2.1.9, 2.5.1.64, 4.1.1.71
   2-Oxoglutarate + H+ + Isochorismate -> 2-Succinyl-6-hydroxy-2,4-cyclohexadiene-1-carboxylate + CO2 + Pyruvate  (cytosol)
   Genes: WP_034673532.1
Subsystem: Ubiquinone and other terpenoid-quinone biosynthesis

1. HPA permease
   H+ [periplasm] + 3 Hydroxyphenylacetic acid [periplasm] -> H+ [cytosol] + 3 Hydroxyphenylacetic acid [cytosol]
   Genes: WP_034672930.1
2. HPA monooxygenase, EC 1.14.14.9
   H+ + NADH + O2 + 3 Hydroxyphenylacetic acid -> H2O + NAD+ + 3-4-Dihydroxyphenylacetate  (cytosol)
   Genes: WP_034675217.1 and ACN6MT_RS23450 [WP_063254924_1]
Subsystem: Aromatic Acid Breakdown

1. 3-oxoadipyl-CoA thiolase, EC 2.3.1.174
   CoA + 3-Oxoadipyl-CoA -> Acetyl-CoA + Succinyl-CoA  (cytosol)
   Genes: WP_034673222.1 or WP_063253369.1 or WP_063254936.1
Subsystem: Benzoate degradation

1. 4-Aminobutyraldehyde:NAD+ oxidoreductase, EC 1.2.1.3
   4-Aminobutanal + H2O + NADP+ -> 4-Aminobutanoate + 2 H+ + NADPH  (cytosol)
   Genes: WP_063251759.1
Subsystem: Urea cycle and metabolism of amino groups

1. Acetolactate decarboxylase, EC 4.1.1.5
   (S)-2-Acetolactate + H+ -> CO2 + R Acetoin  (cytosol)
Subsystem: Carbohydrate Metabolism

1. [acyl-carrier-protein] phosphodiesterase, EC 3.1.4.14
   Acyl carrier protein + H2O -> Apoprotein + H+ + Pantetheine 4'-phosphate  (cytosol)
   Genes: WP_034672568.1 or WP_063254243.1
Subsystem: Vitamins & Cofactor Biosynthesis

1. Acyl Carrier Protein Synthase, EC 3.6.1.-
   CoA + H2O -> 2 H+ + Pantetheine 4'-phosphate + Adenosine 3',5'-bisphosphate  (cytosol)
   Genes: WP_034675932.1
2. Phosphopantothenate-cysteine ligase, EC 6.3.2.5
   D-4'-Phosphopantothenate + CTP + L-Cysteine -> N-((R)-4-Phosphopantothenoyl)-L-cysteine + CDP + H+ + Phosphate  (cytosol)
   Genes: WP_063251627.1
Subsystem: Vitamins and Cofactor Biosynthesis

1. Acetyl-CoA synthase (propionate), EC 6.2.1.17
   ATP + CoA + Propionate (n-C3:0) -> AMP + Propanoyl-CoA + Diphosphate  (cytosol)
   Genes: WP_034677451.1 or acsA [WP_063252209_1]
2. Propionyl-CoA carboxylase, EC 6.4.1.3
   ATP + Bicarbonate + Propanoyl-CoA -> ADP + H+ + (S)-Methylmalonyl-CoA + Phosphate  (cytosol)
   Genes: WP_034673179.1 or WP_034677492.1 or (WP_034673179.1 and WP_034677454.1)
Subsystem: Propanoate metabolism

1. Acetoin dehydrogenase
   CoA + NAD+ + R Acetoin -> Acetaldehyde + Acetyl-CoA + H+ + NADH  (cytosol)
   Genes: (ACN6MT_RS11100 [WP_063252211_1] and WP_063252212.1 and WP_063252214.1) or (WP_063253317.1 and WP_063253318.1 and WP_063253349.1 and WP_082799498.1)
Subsystem: Alternate Carbon, Butanediol Metabolism

1. Adenylate kinase (d form)
   DAMP + DATP <-> 2 DADP  (cytosol)
   Genes: WP_034676127.1
2. Sulfate adenylyltransferase, EC 2.7.7.4
   ATP + H+ + Sulfate -> Adenosine 5'-phosphosulfate + Diphosphate  (cytosol)
   Genes: WP_063252413.1
Subsystem: Nucleotides

1. Phosphoribosylaminoimidazole carboxylase  ATP dependent
   5-amino-1-(5-phospho-D-ribosyl)imidazole + ATP + CO2 + H2O -> 5-amino-1-(5-phospho-D-ribosyl)imidazole-4-carboxylate + ADP + 2 H+ + Phosphate  (cytosol)
   Genes: WP_063254698.1 and WP_063254699.1
Subsystem: Purine metabolism (De novo)

1. D-alanine transaminase, EC 2.6.1.21
   2-Oxoglutarate + D-Alanine <-> D-Glutamate + Pyruvate  (cytosol)
   Genes: WP_063252173.1
Subsystem: Stickland Reaction

1. Peroxidase (multiple substrates), EC 1.11.1.7
   Hydrogen peroxide + Methanol -> Formaldehyde + 2 H2O  (cytosol)
   Genes: WP_063252829.1
2. Aldehyde dehydrogenase  formaldehyde  NAD, EC 1.2.1.46
   Formaldehyde + H2O + NAD+ -> Formate + 2 H+ + NADH  (cytosol)
   Genes: WP_063253676.1
Subsystem: Redox Metabolism

1. Aldehyde dehydrogenase (indole-3-acetaldehyde, NAD), EC 1.2.1.3
   H2O + NAD+ + Indole 3 acetaldehyde -> 2 H+ + NADH + Indole 3 acetate  (cytosol)
   Genes: WP_063253451.1
2. Tryptophan transaminase, EC 2.6.1.27
   2-Oxoglutarate + L-Tryptophan <-> L-Glutamate + Indolepyruvate  (cytosol)
   Genes: WP_063252480.1 or WP_063253258.1
Subsystem: Tryptophan metabolism

1. Anthranilate synthase 2, EC 4.1.3.27
   Chorismate + Ammonium -> Anthranilate + H+ + H2O + Pyruvate  (cytosol)
   Genes: WP_063253047.1 and WP_063253048.1
Subsystem: Phenylalanine, tyrosine and tryptophan biosynthesis

1. Betaine-aldehyde dehydrogenase, EC 1.2.1.8
   Betaine aldehyde + H2O + NADP+ -> Glycine betaine + 2 H+ + NADPH  (cytosol)
   Genes: WP_063251759.1 or WP_063254995.1
2. CHOLINE-SULFATASE-RXN, EC 3.1.6.6
   H2O + Choline sulfate -> Choline + H+ + Sulfate  (cytosol)
   Genes: WP_063254358.1
Subsystem: Alternate Carbon and Nitrogen source, Amines and Polyamines Metabolism

1. Celluase
   2 H2O + Cellulose (n=6 repeating units) -> 3 Cellobiose  (cytosol)
Subsystem: Cellulose Metabolism

1. Choline dehydrogenase, EC 1.1.1.1
   Choline + NAD+ -> Betaine aldehyde + H+ + NADH  (cytosol)
   Genes: WP_034677016.1 or WP_063252320.1 or WP_082799694.1
2. D amino acid oxidase, EC 1.4.3.3
   D-Alanine + H2O + O2 -> Hydrogen peroxide + Ammonium + Pyruvate  (cytosol)
   Genes: WP_063253672.1
Subsystem: Other Amino Acid Metabolism

1. Stearoyl CoA desaturase  n C180CoA   n C181CoA, EC 1.14.19.1
   H+ + NADPH + O2 + Stearoyl-CoA (n-C18:0CoA) -> 2 H2O + NADP+ + Octadecenoyl-CoA (n-C18:1CoA)  (cytosol)
   Genes: WP_034672932.1
Subsystem: Fatty Acid Metabolism

1. Dihydroneopterin aldolase
   Dihydroneopterin -> Glycolaldehyde + 2 Amino 4 hydroxy 6 hydroxymethyl 7 8 dihydropteridine  (cytosol)
   Genes: WP_063254866.1
2. Dihydropteroate synthase
   4-Aminobenzoate + 2 Amino 4 hydroxy 6 hydroxymethyl 7 8 dihydropteridine -> Dihydropteroate + H2O  (cytosol)
   Genes: WP_063254867.1
Subsystem: Folate biosynthesis

1. GTP cyclohydrolase II
   GTP + 3 H2O -> Formate + 2 H+ + Diphosphate + 2 5 Diamino 6 hydroxy 4 5 phosphoribosylamino pyrimidine  (cytosol)
   Genes: WP_063254290.1 or WP_063254819.1 or WP_063255556.1
2. Diaminohydroxyphosphoribosylaminopyrimidine deaminase
   H+ + H2O + 2 5 Diamino 6 hydroxy 4 5 phosphoribosylamino pyrimidine -> 5-Amino-6-(5'-phosphoribosylamino)uracil + Ammonium  (cytosol)
   Genes: WP_063254289.1
Subsystem: Riboflavin metabolism

1. Dihydrouracil dehydrogenase (NADP), EC 1.3.1.2
   5,6-dihydrouracil + NADP+ <-> H+ + NADPH + Uracil  (cytosol)
   Genes: WP_063253478.1
Subsystem: Pyrimidine catabolism

1. Formate dehydrogenase, EC 1.2.1.2
   Formate + NAD+ -> CO2 + NADH  (cytosol)
   Genes: (WP_034674595.1 and WP_063254737.1) or (WP_063254737.1 and WP_082799472.1)
Subsystem: Methane metabolism

1. Formate Dehydrogenase(Ferredoxin dependent)
   CO2 + H+ + Ferredoxin (reduced form 4:2) -> Formate + Ferredoxin (oxidized form 4:2)  (cytosol)
   Genes: WP_063253073.1
Subsystem: Wood Ljungadhl Pathway

1. FRDO, EC 1.18.1.2
   NADP+ + Reduced ferredoxin <-> H+ + NADPH + Oxidized ferredoxin  (cytosol)
Subsystem: Respiratory chain

1. Glycine cleavage complex, EC 2.1.2.10
   5,6,7,8-Tetrahydrofolate + S Aminomethyldihydrolipoylprotein -> 5,10-Methylenetetrahydrofolate + Ammonium + Dihydrolipolprotein  (cytosol)
   Genes: WP_063251405.1
Subsystem: One carbon pool by folate

1. Glutathione peridoxase, EC 1.11.1.9
   2 Reduced glutathione + Hydrogen peroxide -> Oxidized glutathione + 2 H2O  (cytosol)
   Genes: WP_034672648.1 or WP_034676578.1
Subsystem: Glutathione metabolism

1. Hydroxylamine reductase, EC 1.7.99.1
   2 H+ + NADH + Hydroxylamine -> H2O + NAD+ + Ammonium  (cytosol)
   Genes: WP_063251192.1
Subsystem: Nitrite metabolism

1. Hydroxymethylglutaryl-CoA lyase, EC 4.1.3.4
   Hydroxymethylglutaryl CoA -> Acetoacetate + Acetyl-CoA  (cytosol)
   Genes: WP_034677455.1
Subsystem: Terpenoid backbone biosynthesis

1. 3-(3-hydroxyphenyl)propionate transport via proton symport, reversible
   3-(3-hydroxy-phenyl)propionate [extracellular space] + H+ [extracellular space] <-> 3-(3-hydroxy-phenyl)propionate [cytosol] + H+ [cytosol]
Subsystem: Putative Transporters

1. Potassium transport out via proton antiport
   Potassium [cytosol] + H+ [extracellular space] -> H+ [cytosol] + Potassium [extracellular space]
   Genes: WP_063253080.1 or WP_063253081.1 or WP_063253082.1 or WP_063253083.1 or WP_063253085.1 or mnhG [WP_063253086_1]
Subsystem: Channel-type facilitator

1. Mehler reaction, EC 1.6.3.2
   H+ + NADPH + 0.5 O2 -> H2O + NADP+  (cytosol)
   Genes: WP_063255209.1
Subsystem: Photosynthesis

1. Myo Inositol 1 phosphate synthase, EC 5.5.1.4
   D-Glucose 6-phosphate -> 1D-myo-Inositol 1-phosphate  (cytosol)
   Genes: WP_063255281.1
Subsystem: Inositol phosphate metabolism

1. Methylmalonate-semialdehyde dehydrogenase (propanol), EC 1.2.1.87
   CoA + NAD+ + Propanal <-> H+ + NADH + Propanoyl-CoA  (cytosol)
   Genes: WP_034677520.1
Subsystem: 1 2 Propanediol Catabolism

1. Methylmalonate-semialdehyde dehydrogenase (malonic semialdehyde), EC 1.2.1.27
   CoA + Malonate semialdehyde + NAD+ -> Acetyl-CoA + CO2 + NADH  (cytosol)
   Genes: WP_034677520.1
Subsystem: Inositol Metabolism

1. NAPRTase, EC 2.4.2.11
   H+ + Nicotinate + 5-Phospho-alpha-D-ribose 1-diphosphate -> Nicotinate D-ribonucleotide + Diphosphate  (cytosol)
   Genes: WP_063254656.1
Subsystem: Nicotinate and nicotinamide metabolism

1. Nucleoside-triphosphatase (ATP), EC 3.6.4.9
   ATP + H2O -> ADP + H+ + Phosphate  (cytosol)
   Genes: dnaK [WP_063251348_1] or WP_063251634.1 or ftsH [WP_063254871_1]
2. ATP maintenance requirement, EC 3.6.1.15, 3.6.1.3, 3.6.1.5
   ATP + H2O -> ADP + H+ + Phosphate  (cytosol)
   Genes: none (spontaneous)
Subsystem: Biomass and maintenance functions

1. Nitrite Reductase (hydroxylamine forming)
   5 H+ + Nitrite + 2 Ferredoxin (reduced form 4:2) -> H2O + 2 Ferredoxin (oxidized form 4:2) + Hydroxylamine  (cytosol)
Subsystem: Nitrate Reduction Pathway

1. Pullulane hydrolysis by alpha-1,6 pullulanase and ?
   399 H2O + Pullulan (n=1200 repeat units, alpha-1,4 and alph-1,6 bounds) -> 400 Maltotriose  (extracellular space)
   Genes: WP_063252178.1
Subsystem: Starch metabolism

1. Raffinose hydrolyzing enzyme, EC 3.2.1.26
   H2O + Raffinose -> D-Fructose + Melibiose  (cytosol)
   Genes: WP_034675324.1 or WP_063253646.1 or WP_063254201.1
Subsystem: Raffinose Metabolism

1. D-sorbitol transport via PEP:Pyr PTS
   Phosphoenolpyruvate [cytosol] + D-Sorbitol [extracellular space] -> Pyruvate [cytosol] + D-Sorbitol 6-phosphate [cytosol]
Subsystem: PEP-dependent transporter

1. D sorbitol transport in via proton symport
   H+ [extracellular space] + D-Sorbitol [extracellular space] -> H+ [cytosol] + D-Sorbitol [cytosol]
   Genes: WP_063255019.1
Subsystem: Secondary transporters

1. Sucrose phosphate synthase, EC 2.4.1.14
   D-Fructose 6-phosphate + UDPglucose -> H+ + Sucrose 6-phosphate + UDP  (cytosol)
   Genes: WP_063252540.1
Subsystem: Glycogen and sucrose metabolism

1. Serine-pyruvate aminotransferase, EC 2.6.1.51
   Pyruvate + L-Serine <-> L-Alanine + Hydroxypyruvate  (cytosol)
   Genes: WP_034673749.1
Subsystem: Alanine, aspartate and glutamate metabolism

1. Succinate transport via ABC system
   ATP [cytosol] + H2O [cytosol] + Succinate [extracellular space] -> ADP [cytosol] + H+ [cytosol] + Phosphate [cytosol] + Succinate [cytosol]
   Genes: WP_063255581.1
Subsystem: SUCC transport

1. DTDP-4-dehydrorhamnose reductase, EC 1.1.1.133
   DTDP-L-rhamnose + NADP+ <-> DTDP-4-dehydro-6-deoxy-L-mannose + H+ + NADPH  (cytosol)
   Genes: WP_034674038.1
Subsystem: Lipopolysaccharide biosynthesis

1. Hydrogen peroxide reductase (thioredoxin), EC 1.11.1.16
   Hydrogen peroxide + Reduced thioredoxin -> 2 H2O + Oxidized thioredoxin  (cytosol)
   Genes: trxA [WP_034676920_1] and WP_063254547.1
Subsystem: Cofactor and Prosthetic Group Metabolism

1. Thiaminase, EC 3.5.99.2
   H2O + Thiamin -> 4-Amino-5-hydroxymethyl-2-methylpyrimidine + 4-Methyl-5-(2-hydroxyethyl)-thiazole + H+  (cytosol)
   Genes: WP_063253989.1
Subsystem: Thiamine metabolism

1. UDP-N-acetyl-D-glucosamine 2-epimerase (Hydrolysis), EC 5.1.3.7
   H2O + UDP-N-acetyl-D-glucosamine -> N-Acetyl-D-mannosamine + H+ + UDP  (cytosol)
   Genes: WP_063251987.1 or WP_063254848.1
Subsystem: Aminosugar metabolism

1. Xylanase (endo-acting) (extracellular)
   H2O + Xylan (12 backbone units, 3 glcur side chain) -> Xylan (4 backbone units, 1 glcur side chain) + Xylan (8 backbone units, 2 glcur side chain)  (extracellular space)
   Genes: WP_063253536.1
2. Xylanase (endo-acting) (extracellular)
   H2O + Xylan (8 backbone units, 2 glcur side chain) -> 2 Xylan (4 backbone units, 1 glcur side chain)  (extracellular space)
   Genes: WP_063253536.1
Subsystem: Xylan Metabolism